Organism: Rattus norvegicus (translated from human by orthology)

Regulation collected from pathway and interaction resources:
1. Myc (Myc proto-oncogene protein) induces transcription of [this gene product] [DoRothEA-A, HTRI, HTRIdb, RegNetwork, TRED, DoRothEA confidence A; PMID 12695333]
2. Binding partners, no direction known: A0A8I6A3U2 [HINT, HuRI, IntAct; PMID 35271311, 32296183]; Snrpc [HINT, HuRI, IntAct; PMID 35271311, 32296183]

Target: Hnrnpdl
Identifier: Q3SWU3
Protein name: Heterogeneous nuclear ribonucleoprotein D-like